# Tp1g16960 targets

Organism: Thellungiella parvula
Source: PlantRegMap
Method: promoter scan with the factor's binding motif, no further support

Genes with the motif in their promoter (95):
Tp1g00960, Tp1g02290, Tp1g05370, Tp1g07800, Tp1g09800, Tp1g11290, Tp1g17500, Tp1g17510, Tp1g17800, Tp1g17920, Tp1g17980, Tp1g18670, Tp1g20890, Tp1g20990, Tp1g21180, Tp1g21400, Tp1g21830, Tp1g33800, Tp1g36040, Tp1g37130, Tp1g38840, Tp2g12090, Tp2g18590, Tp2g24640, Tp2g26860,
Tp2g29340, Tp3g04800, Tp3g06620, Tp3g09980, Tp3g11880, Tp3g16200, Tp3g19520, Tp3g20590, Tp3g20930, Tp3g20940, Tp3g23730, Tp3g26850, Tp3g28330, Tp4g10100, Tp4g10790, Tp4g14130, Tp4g14140, Tp4g21210, Tp4g23570, Tp4g25040, Tp4g25430, Tp4g26000, Tp4g26930, Tp4g27220, Tp4g27520,
Tp4g29860, Tp4g30040, Tp5g00720, Tp5g04170, Tp5g05460, Tp5g07790, Tp5g08040, Tp5g12460, Tp5g15610, Tp5g17200, Tp5g29120, Tp5g33600, Tp6g03910, Tp6g08040, Tp6g15350, Tp6g17760, Tp6g23010, Tp6g23600, Tp6g24530, Tp6g25390, Tp6g26780, Tp6g30860, Tp6g31120, Tp6g31740, Tp6g32670,
Tp6g33130, Tp6g34930, Tp7g02440, Tp7g02820, Tp7g04200, Tp7g05790, Tp7g08460, Tp7g10950, Tp7g16820, Tp7g17060, Tp7g18360, Tp7g19070, Tp7g20920, Tp7g21810, Tp7g24420, Tp7g26180, Tp7g29860, Tp7g31530, Tp7g35410, Tp7g36300
